Pathway: Lysine biosynthesis - Burkholderia mallei NCTC 10247
KEGG pathway bmn00300
Organism: Burkholderia mallei NCTC 10247 (Prokaryotes > Bacteria > Betaproteobacteria > Burkholderia)
Derived from the reference map by orthology, which does not show that the pathway is active here.
Class: Metabolism > Amino acid metabolism

Lysine biosynthesis, succinyl-DAP pathway, aspartate => lysine (module M00016, complete in this genome):
1. L-Aspartate => 4-Phospho-L-aspartate. ATP + L-Aspartate <=> ADP + 4-Phospho-L-aspartate (R00480, EC 2.7.2.4). Catalysed by aspartate kinase: BMA10247_1427.
2. 4-Phospho-L-aspartate => L-Aspartate 4-semialdehyde. L-Aspartate 4-semialdehyde + Orthophosphate + NADP+ <=> 4-Phospho-L-aspartate + NADPH + H+ (R02291, EC 1.2.1.11). Catalysed by aspartate-semialdehyde dehydrogenase: asd (BMA10247_A0525).
3. L-Aspartate 4-semialdehyde => (2S,4S)-4-Hydroxy-2,3,4,5-tetrahydrodipicolinate. L-Aspartate 4-semialdehyde + Pyruvate <=> (2S,4S)-4-Hydroxy-2,3,4,5-tetrahydrodipicolinate + H2O (R10147, EC 4.3.3.7). Catalysed by 4-hydroxy-tetrahydrodipicolinate synthase: BMA10247_0279, dapA (BMA10247_1453).
4. (2S,4S)-4-Hydroxy-2,3,4,5-tetrahydrodipicolinate => 2,3,4,5-Tetrahydrodipicolinate. 2,3,4,5-Tetrahydrodipicolinate + NAD+ + H2O <=> (2S,4S)-4-Hydroxy-2,3,4,5-tetrahydrodipicolinate + NADH + H+ (R04198, EC 1.17.1.8). Catalysed by 4-hydroxy-tetrahydrodipicolinate reductase: dapB (BMA10247_2643). Alternatively: 2,3,4,5-Tetrahydrodipicolinate + NADP+ + H2O <=> (2S,4S)-4-Hydroxy-2,3,4,5-tetrahydrodipicolinate + NADPH + H+ (R04199, EC 1.17.1.8). Catalysed by 4-hydroxy-tetrahydrodipicolinate reductase: dapB.
5. 2,3,4,5-Tetrahydrodipicolinate => N-Succinyl-2-L-amino-6-oxoheptanedioate. Succinyl-CoA + 2,3,4,5-Tetrahydrodipicolinate + H2O <=> CoA + N-Succinyl-2-L-amino-6-oxoheptanedioate (R04365, EC 2.3.1.117). Catalysed by 2,3,4,5-tetrahydropyridine-2,6-dicarboxylate N-succinyltransferase: dapD (BMA10247_1341).
6. N-Succinyl-2-L-amino-6-oxoheptanedioate <=> N-Succinyl-LL-2,6-diaminoheptanedioate. N-Succinyl-LL-2,6-diaminoheptanedioate + 2-Oxoglutarate <=> N-Succinyl-2-L-amino-6-oxoheptanedioate + L-Glutamate (R04475, EC 2.6.1.17). Catalysed by acetylornithine/N-succinyldiaminopimelate aminotransferase: argD (BMA10247_0269); N-succinyldiaminopimelate aminotransferase: BMA10247_1340.
7. N-Succinyl-LL-2,6-diaminoheptanedioate => LL-2,6-Diaminoheptanedioate. N-Succinyl-LL-2,6-diaminoheptanedioate + H2O <=> Succinate + LL-2,6-Diaminoheptanedioate (R02734, EC 3.5.1.18). Catalysed by succinyl-diaminopimelate desuccinylase: dapE (BMA10247_1343).
8. LL-2,6-Diaminoheptanedioate <=> meso-2,6-Diaminoheptanedioate (R02735, EC 5.1.1.7). Catalysed by diaminopimelate epimerase: dapF (BMA10247_3426).
9. meso-2,6-Diaminoheptanedioate => L-Lysine. meso-2,6-Diaminoheptanedioate <=> L-Lysine + CO2 (R00451, EC 4.1.1.20). Catalysed by diaminopimelate decarboxylase: BMA10247_2887, lysA (BMA10247_3451), BMA10247_A0842.

Further reactions:
2-Oxoadipate <=> L-2-Aminoadipate. L-2-Aminoadipate + 2-Oxoglutarate <=> 2-Oxoadipate + L-Glutamate (R01939, EC 2.6.1.39). Catalysed by 2-aminoadipate transaminase: BMA10247_0285, BMA10247_A1632.
meso-2,6-Diaminoheptanedioate => UDP-N-acetylmuramoyl-L-alanyl-gamma-D-glutamyl-meso-2,6-diaminopimelate. ATP + UDP-N-acetylmuramoyl-L-alanyl-D-glutamate + meso-2,6-Diaminoheptanedioate <=> ADP + Orthophosphate + UDP-N-acetylmuramoyl-L-alanyl-gamma-D-glutamyl-meso-2,6-diaminopimelate (R02788, EC 6.3.2.13). Catalysed by UDP-N-acetylmuramoyl-L-alanyl-D-glutamate--2,6-diaminopimelate ligase: murE (BMA10247_3227).
UDP-N-acetylmuramoyl-L-alanyl-gamma-D-glutamyl-meso-2,6-diaminopimelate => UDP-N-acetylmuramoyl-L-alanyl-D-glutamyl-6-carboxy-L-lysyl-D-alanyl-D-alanine. ATP + UDP-N-acetylmuramoyl-L-alanyl-gamma-D-glutamyl-meso-2,6-diaminopimelate + D-Alanyl-D-alanine <=> ADP + Orthophosphate + UDP-N-acetylmuramoyl-L-alanyl-D-glutamyl-6-carboxy-L-lysyl-D-alanyl-D-alanine (R04617, EC 6.3.2.10). Catalysed by UDP-N-acetylmuramoyl-tripeptide--D-alanyl-D-alanine ligase: murF (BMA10247_3228).
L-Homoserine <=> L-Aspartate 4-semialdehyde. L-Homoserine + NAD+ <=> L-Aspartate 4-semialdehyde + NADH + H+ (R01773, EC 1.1.1.3). Catalysed by homoserine dehydrogenase: hom (BMA10247_1147).
L-Homoserine <=> L-Aspartate 4-semialdehyde. L-Homoserine + NADP+ <=> L-Aspartate 4-semialdehyde + NADPH + H+ (R01775, EC 1.1.1.3). Catalysed by homoserine dehydrogenase: hom.

Modules complete in this genome:
Lysine biosynthesis, succinyl-DAP pathway, aspartate => lysine (M00016)
